Alpha-ribazole biosynthesis in Paenibacillus validus

Class: Nucleoside biosynthesis. Proteins placed by automatic annotation (unreviewed entries).

Sub-pathway: alpha-ribazole from 5,6-dimethylbenzimidazole
Step 1 of 2: nicotinate-nucleotide--dimethylbenzimidazole phosphoribosyltransferase (EC 2.4.2.21). Genes: cobT (GNP93_09320, A0A7X2Z9K4)
  5,6-dimethylbenzimidazole + nicotinate beta-D-ribonucleotide = alpha-ribazole 5'-phosphate + nicotinate + H(+) [RHEA:11196]
